5-phospho-alpha-D-ribose 1-diphosphate biosynthesis in Actinomadura rayongensis

Class: Metabolic intermediate biosynthesis. Proteins placed by automatic annotation (unreviewed entries).

Sub-pathway: 5-phospho-alpha-D-ribose 1-diphosphate from D-ribose 5-phosphate (route I)
Step 1 of 1: ribose-phosphate diphosphokinase (EC 2.7.6.1). Genes: prs (GQ466_10645, A0A6I4W2T0)
  D-ribose 5-phosphate + ATP = 5-phospho-alpha-D-ribose 1-diphosphate + AMP + H(+) [RHEA:15609]
